L-ascorbate biosynthesis VII (plants, D-galacturonate pathway)

Organism: Oryza rufipogon
Source: OrufipogonCyc enzyme list, placed on PMN pathways by enzyme name (computationally predicted pathway/genome database)

Identifier: PWY-8143
Pathway class: Ascorbate Biosynthesis
Expected taxonomic range: Viridiplantae
References: PMID 18460785, 9620799, 12954627, 14976233, 14466265, 13363799, 10517845, 12524550, 20691085, 21984649

Summary (from the reference record of this pathway):
General Background L-ascorbate (ascorbic acid, vitamin C) is a reducing agent and antioxidant biosynthesized by plants, eukaryotic algae, some bacteria and many, but not all vertebrates.L-ascorbate is an essential vitamin in the diet of humans, non-human primates and certain other vertebrates that cannot biosynthesize it. These species rely on mechanisms for efficient uptake and recycling of this vitamin (see pathway ascorbate recycling (cytosolic)). A deficiency of vitamin C leads to the disorder scurvy. L-ascorbate is used in the pharmaceutical industry for the production of vitamin supplements, cosmetics and therapeutic preparations. It is also used in the food, beverage and animal feed industries. Reviewed in [PMID 16516325, 17222174]. In photosynthesizing plants and eukaryotic algae L-ascorbate has roles in metabolism, electron transport, the cell cycle and responses to pathogens and abiotic stress. When coupled with its redox system, the ascorbate/glutathione cycle, L-ascorbate can effectively regulate cellular hydrogen peroxide levels (see pathway ascorbate glutathione cycle) [PMID 18460785]. Interestingly, Cyanobacteriota do not possess any of the known enzymes for ascorbate biosynthesis, and minimize photo-oxidative stress using alternative mechanisms, such as peroxiredoxins, catalases and glutathione peroxidases, suggesting that the use of ascorbate evolved after the endosymbiotic acquisition of a cyanobacterial ancestor by a non-photosynthetic eukaryote [PMID 23109712, 25768426]. Ascorbate Biosynthesis in Plants Four different pathways for the biosynthesis of L-ascorbate have been described in plants. • The first plant pathway was suggested in 1998 by Wheeler et al [PMID 9620799]. The pathway starts from GDP-α-D-mannose and proceeds via the key intermediates L-galactopyranose and L-galactono-1,4-lactone (see L-ascorbate biosynthesis I (L-galactose pathway)). • A second pathway, known as the L-gulose pathway, also starts with GDP-α-D-mannose. However, that pathway proceeds via the key intermediates L-gulopyranose and L-gulono-1,4-lactone [PMID 12954627] (see L-ascorbate biosynthesis II (plants, L-gulose pathway)). • A third pathway was described from Fragaria x ananassa (strawberry). In that pathway L-ascorbate is formed from L-galactono-1,4-lactone, as in the first pathway. However, the pathway starts from D-galacturonate, and proceeds via L-galactonate [PMID 13363799, 12524550]. Tracer and feeding studies have also shown conversion of 6-O-methyl-β-D-galacturonate to L-ascorbate. (see L-ascorbate biosynthesis VII (plants, D-galacturonate pathway)). • A fourth pathway suggested that myo-inositol can also be channeled towards the production of L-ascorbate via EC 1.13.99.1, based on the effect of overexpressing the AT4G26260 gene. According to that proposal, D-glucuronate is reduced to L-gulonate, which is converted to L-ascorbate via L-gulono-1,4-lactone [PMID 14976233] (see L-ascorbate biosynthesis VI (plants, myo-inositol pathway)). About This Pathway Back in 1953 Isherwood et al described conversion of 6-O-methyl-β-D-galacturonate to L-ascorbate in Arabidopsis thaliana [PMID 13036892, 13126085]. Radiotracer [PMID 14466265] and biochemical evidence [PMID 13363799] suggested the enzymatic reduction of derivatives of D-galacturonate to L-galactonate by plant extracts. A 1999 study that looked at the biosynthesis of L-ascorbate in Arabidopsis thaliana by incubation with a range of potential biosynthetic precursors, analogs, and inhibitors confirmed that administration of 6-O-methyl-β-D-galacturonate to cultured cells substantially increases their L-ascorbate content [PMID 10517845]. Additional evidence for the existence of this pathway came with the demonstration that overexpression of EC 1.1.1.365, from Fragaria x ananassa (strawberry) in Arabidopsis thaliana plants results in increased levels of L-ascorbate [PMID 12524550]. This pathway utilizes sugars provided by the breakdown of cell walls to form L-ascorbate. The degradation of pectin releases 6-O-methyl-β-D-galacturonate, which is converted into D-galacturonate by methyl esterase. This is supported by the observation that the high L-ascorbate content found in tomato introgression lines IL124 compared with the parental M82 seems to be due to a higher expression of a pectinesterase and two polygalacturonases [PMID 20691085]. This pathway seems to be active mainly during fruit ripening in some species. In tomato, L-ascorbate synthesis in immature green fruit is enhanced only by the supply of L-galactose, whereas in red ripened fruits by feeding with either L-galactose and D-galacturonate [PMID 21984649].

Steps:
1. D-galactopyranuronate <=> aldehydo-D-galacturonate (RXN-14753; spontaneous)
2. aldehydo-D-galacturonate + NADPH + H+ => L-galactonate + NADP+ (EC 1.1.1.365; RXN-11151)
   enzyme: D-galacturonate reductase, encoded by ORUFI04G15440
3. L-galactonate + H+ <=> L-galactono-1,4-lactone + H2O (EC 3.1.1; RXN-11152; location: cytosol, periplasm (sensu Gram-negative Bacteria))
   no enzyme is linked to this step in the database
4. 2 oxidized c-type cytochrome + L-galactono-1,4-lactone => L-ascorbate + 2 reduced c-type cytochrome + 3 H+ (EC 1.3.2.3; GALACTONOLACTONE-DEHYDROGENASE-RXN)
   enzyme: L-galactono-1,4-lactone dehydrogenase, encoded by ORUFI11G02630, ORUFI12G02740

Genes (3): ORUFI04G15440, ORUFI11G02630, ORUFI12G02740
